Organism: Bartonella tamiae Th239. Proteins placed by automatic annotation (unreviewed entries).

Sub-pathway: 2-hydroxy-3-oxobutyl phosphate from D-ribulose 5-phosphate
Step 1 of 1: 3,4-dihydroxy-2-butanone-4-phosphate synthase (EC 4.1.99.12). Genes: ribB (ME5_00922, J0QWW4)
  D-ribulose 5-phosphate = (2S)-2-hydroxy-3-oxobutyl phosphate + formate + H(+) [RHEA:18457]

Sub-pathway: 5-amino-6-(D-ribitylamino)uracil from GTP
Step 2 of 4: diaminohydroxyphosphoribosylaminopyrimidine deaminase (EC 3.5.4.26); 5-amino-6-(5-phosphoribosylamino)uracil reductase (EC 1.1.1.193). Genes: ME5_01404 (J0ZKH0)
  2,5-diamino-6-hydroxy-4-(5-phosphoribosylamino)-pyrimidine + H2O + H(+) = 5-amino-6-(5-phospho-D-ribosylamino)uracil + NH4(+) [RHEA:21868]
  5-amino-6-(5-phospho-D-ribitylamino)uracil + NADP(+) = 5-amino-6-(5-phospho-D-ribosylamino)uracil + NADPH + H(+) [RHEA:17845]

Sub-pathway: riboflavin from 2-hydroxy-3-oxobutyl phosphate and 5-amino-6-(D-ribitylamino)uracil
Step 1 of 2: 6,7-dimethyl-8-ribityllumazine synthase (EC 2.5.1.78). Genes: ribH (ME5_01402, J0QSK3)
  (2S)-2-hydroxy-3-oxobutyl phosphate + 5-amino-6-(D-ribitylamino)uracil = 6,7-dimethyl-8-(1-D-ribityl)lumazine + phosphate + 2 H2O + H(+) [RHEA:26152]

Pathway: riboflavin biosynthesis (cofactor biosynthesis) in Bartonella tamiae Th239.
